Cell Envelope Biosynthesis in Pantoea alhagi LTYR 11Z
Subsystem of EMBL GEMs Pantoea alhagi LTYR 11Z, a genome-scale metabolic model of Pantoea alhagi LTYR 11Z. It holds 133 reactions and 55 genes.
The model file names no subsystems; reactions are grouped by the subsystem or pathway that their identifiers have in BiGG, VMH, KEGG or MetaCyc, so a group may be only a fragment of its pathway.

- Acetoacetyl-ACP + H+ + Nicotinamide adenine dinucleotide phosphate - reduced <=> (3R)-3-Hydroxyacyl-[acyl-carrier protein] + Nicotinamide adenine dinucleotide phosphate in the cytosol. 3-oxoacyl-[acyl-carrier-protein] reductase (n-C4:0) (EC 1.1.1.100), encoded by WP_085071137.1 or WP_085072107.1.
- (3R)-3-Hydroxyacyl-[acyl-carrier protein] => But-2-enoyl-[acyl-carrier protein] + H2O in the cytosol. 3-hydroxyacyl-[acyl-carrier-protein] dehydratase (n-C4:0) (EC 4.2.1.58), encoded by WP_038628041.1 or WP_085067388.1.
- But-2-enoyl-[acyl-carrier protein] + H+ + Nicotinamide adenine dinucleotide - reduced => Butyryl-ACP (n-C4:0ACP) + Nicotinamide adenine dinucleotide in the cytosol. Enoyl-[acyl-carrier-protein] reductase (NADH) (n-C4:0) (EC 2.3.1.-), encoded by WP_085071628.1.
- Butyryl-ACP (n-C4:0ACP) + H+ + Malonyl-[acyl-carrier protein] => 3-Oxohexanoyl-[acyl-carrier protein] + Acyl carrier protein + CO2 in the cytosol. 3-oxoacyl-[acyl-carrier-protein] synthase (n-C6:0) (EC 2.3.1.86), encoded by WP_085068958.1 or WP_085068964.1 or WP_085070973.1 or WP_085072105.1.
- 3-Oxohexanoyl-[acyl-carrier protein] + H+ + Nicotinamide adenine dinucleotide phosphate - reduced <=> (R)-3-Hydroxyhexanoyl-[acyl-carrier protein] + Nicotinamide adenine dinucleotide phosphate in the cytosol. 3-oxoacyl-[acyl-carrier-protein] reductase (n-C6:0) (EC 2.3.1.86), encoded by WP_085071137.1 or WP_085072107.1.
- (R)-3-Hydroxyhexanoyl-[acyl-carrier protein] => H2O + Trans-Hex-2-enoyl-[acyl-carrier protein] in the cytosol. 3-hydroxyacyl-[acyl-carrier-protein] dehydratase (n-C6:0) (EC 4.2.1.59), encoded by WP_038628041.1 or WP_085067388.1.
- H+ + Nicotinamide adenine dinucleotide - reduced + Trans-Hex-2-enoyl-[acyl-carrier protein] => Hexanoyl-ACP (n-C6:0ACP) + Nicotinamide adenine dinucleotide in the cytosol. Enoyl-[acyl-carrier-protein] reductase (NADH) (n-C6:0) (EC 2.3.1.-), encoded by WP_085071628.1.
- H+ + Hexanoyl-ACP (n-C6:0ACP) + Malonyl-[acyl-carrier protein] => 3-Oxooctanoyl-[acyl-carrier protein] + Acyl carrier protein + CO2 in the cytosol. 3-oxoacyl-[acyl-carrier-protein] synthase (n-C8:0) (EC 2.3.1.86), encoded by WP_085068958.1 or WP_085068964.1 or WP_085070973.1 or WP_085072105.1.
- 3-Oxooctanoyl-[acyl-carrier protein] + H+ + Nicotinamide adenine dinucleotide phosphate - reduced <=> (R)-3-Hydroxyoctanoyl-[acyl-carrier protein] + Nicotinamide adenine dinucleotide phosphate in the cytosol. 3-oxoacyl-[acyl-carrier-protein] reductase (n-C8:0) (EC 2.3.1.86), encoded by WP_085071137.1 or WP_085072107.1.
- (R)-3-Hydroxyoctanoyl-[acyl-carrier protein] => H2O + Trans-Oct-2-enoyl-[acyl-carrier protein] in the cytosol. 3-hydroxyacyl-[acyl-carrier-protein] dehydratase (n-C8:0) (EC 4.2.1.59), encoded by WP_038628041.1 or WP_085067388.1.
- H+ + Nicotinamide adenine dinucleotide - reduced + Trans-Oct-2-enoyl-[acyl-carrier protein] => Nicotinamide adenine dinucleotide + Octanoyl-ACP (n-C8:0ACP) in the cytosol. Enoyl-[acyl-carrier-protein] reductase (NADH) (n-C8:0) (EC 2.3.1.-), encoded by WP_085071628.1.
- H+ + Malonyl-[acyl-carrier protein] + Octanoyl-ACP (n-C8:0ACP) => 3-Oxodecanoyl-[acyl-carrier protein] + Acyl carrier protein + CO2 in the cytosol. 3-oxoacyl-[acyl-carrier-protein] synthase (n-C10:0) (EC 2.3.1.86), encoded by WP_085068958.1 or WP_085068964.1 or WP_085070973.1 or WP_085072105.1.
- 3-Oxodecanoyl-[acyl-carrier protein] + H+ + Nicotinamide adenine dinucleotide phosphate - reduced <=> (R)-3-Hydroxydecanoyl-[acyl-carrier protein] + Nicotinamide adenine dinucleotide phosphate in the cytosol. 3-oxoacyl-[acyl-carrier-protein] reductase (n-C10:0) (EC 2.3.1.86), encoded by WP_085071137.1 or WP_085072107.1.
- (R)-3-Hydroxydecanoyl-[acyl-carrier protein] => H2O + Trans-Dec-2-enoyl-[acyl-carrier protein] in the cytosol. 3-hydroxyacyl-[acyl-carrier-protein] dehydratase (n-C10:0) (EC 4.2.1.59), encoded by WP_038628041.1 or WP_085067388.1.
- H+ + Nicotinamide adenine dinucleotide - reduced + Trans-Dec-2-enoyl-[acyl-carrier protein] => Decanoyl-ACP (n-C10:0ACP) + Nicotinamide adenine dinucleotide in the cytosol. Enoyl-[acyl-carrier-protein] reductase (NADH) (n-C10:0) (EC 2.3.1.-), encoded by WP_085071628.1.
- Decanoyl-ACP (n-C10:0ACP) + H+ + Malonyl-[acyl-carrier protein] => 3-Oxododecanoyl-[acyl-carrier protein] + Acyl carrier protein + CO2 in the cytosol. 3-oxoacyl-[acyl-carrier-protein] synthase (n-C12:0) (EC 2.3.1.86), encoded by WP_085068958.1 or WP_085068964.1 or WP_085070973.1 or WP_085072105.1.
- 3-Oxododecanoyl-[acyl-carrier protein] + H+ + Nicotinamide adenine dinucleotide phosphate - reduced <=> (R)-3-Hydroxydodecanoyl-[acyl-carrier protein] + Nicotinamide adenine dinucleotide phosphate in the cytosol. 3-oxoacyl-[acyl-carrier-protein] reductase (n-C12:0) (EC 2.3.1.86), encoded by WP_085071137.1 or WP_085072107.1.
- (R)-3-Hydroxydodecanoyl-[acyl-carrier protein] => H2O + Trans-Dodec-2-enoyl-[acyl-carrier protein] in the cytosol. 3-hydroxyacyl-[acyl-carrier-protein] dehydratase (n-C12:0) (EC 4.2.1.59), encoded by WP_038628041.1 or WP_085067388.1.
- H+ + Nicotinamide adenine dinucleotide - reduced + Trans-Dodec-2-enoyl-[acyl-carrier protein] => Dodecanoyl-ACP (n-C12:0ACP) + Nicotinamide adenine dinucleotide in the cytosol. Enoyl-[acyl-carrier-protein] reductase (NADH) (n-C12:0) (EC 2.3.1.-), encoded by WP_085071628.1.
- Dodecanoyl-ACP (n-C12:0ACP) + H+ + Malonyl-[acyl-carrier protein] => 3-Oxotetradecanoyl-[acyl-carrier protein] + Acyl carrier protein + CO2 in the cytosol. 3-oxoacyl-[acyl-carrier-protein] synthase (n-C14:0) (EC 2.3.1.86), encoded by WP_085068958.1 or WP_085068964.1 or WP_085070973.1 or WP_085072105.1.
- 3-Oxotetradecanoyl-[acyl-carrier protein] + H+ + Nicotinamide adenine dinucleotide phosphate - reduced <=> (R)-3-Hydroxytetradecanoyl-[acyl-carrier protein] + Nicotinamide adenine dinucleotide phosphate in the cytosol. 3-oxoacyl-[acyl-carrier-protein] reductase (n-C14:0) (EC 2.3.1.86), encoded by WP_085071137.1 or WP_085072107.1.
- (R)-3-Hydroxytetradecanoyl-[acyl-carrier protein] => H2O + Trans-Tetradec-2-enoyl-[acyl-carrier protein] in the cytosol. 3-hydroxyacyl-[acyl-carrier-protein] dehydratase (n-C14:0) (EC 4.2.1.59), encoded by WP_038628041.1 or WP_085067388.1.
- H+ + Nicotinamide adenine dinucleotide - reduced + Trans-Tetradec-2-enoyl-[acyl-carrier protein] => Myristoyl-ACP (n-C14:0ACP) + Nicotinamide adenine dinucleotide in the cytosol. Enoyl-[acyl-carrier-protein] reductase (NADH) (n-C14:0) (EC 2.3.1.-), encoded by WP_085071628.1.
- H+ + Malonyl-[acyl-carrier protein] + Myristoyl-ACP (n-C14:0ACP) => 3-Oxohexadecanoyl-[acyl-carrier protein] + Acyl carrier protein + CO2 in the cytosol. 3-oxoacyl-[acyl-carrier-protein] synthase (n-C16:0) (EC 2.3.1.86), encoded by WP_085068958.1 or WP_085068964.1 or WP_085070973.1 or WP_085072105.1.
- 3-Oxohexadecanoyl-[acyl-carrier protein] + H+ + Nicotinamide adenine dinucleotide phosphate - reduced <=> R-3-hydroxypalmitoyl-[acyl-carrier protein] + Nicotinamide adenine dinucleotide phosphate in the cytosol. 3-oxoacyl-[acyl-carrier-protein] reductase (n-C16:0) (EC 2.3.1.86), encoded by WP_085071137.1 or WP_085072107.1.
- R-3-hydroxypalmitoyl-[acyl-carrier protein] => H2O + Trans-Hexadec-2-enoyl-[acyl-carrier protein] in the cytosol. 3-hydroxyacyl-[acyl-carrier-protein] dehydratase (n-C16:0) (EC 4.2.1.59), encoded by WP_038628041.1 or WP_085067388.1.
- H+ + Nicotinamide adenine dinucleotide - reduced + Trans-Hexadec-2-enoyl-[acyl-carrier protein] => Nicotinamide adenine dinucleotide + Palmitoyl-ACP (n-C16:0ACP) in the cytosol. Enoyl-[acyl-carrier-protein] reductase (NADH) (n-C16:0) (EC 1.3.1.9), encoded by WP_085071628.1.
- H+ + Malonyl-[acyl-carrier protein] + Palmitoyl-ACP (n-C16:0ACP) => 3-Oxooctadecanoyl-[acyl-carrier protein] + Acyl carrier protein + CO2 in the cytosol. 3-oxoacyl-[acyl-carrier-protein] synthase (n-C18:0) (EC 2.3.1.41), encoded by WP_085068958.1 or WP_085068964.1 or WP_085070973.1 or WP_085072105.1.
- 3-Oxooctadecanoyl-[acyl-carrier protein] + H+ + Nicotinamide adenine dinucleotide phosphate - reduced <=> (R)-3-Hydroxyoctadecanoyl-[acyl-carrier protein] + Nicotinamide adenine dinucleotide phosphate in the cytosol. 3-oxoacyl-[acyl-carrier-protein] reductase (n-C18:0) (EC 1.1.1.100), encoded by WP_085071137.1 or WP_085072107.1.
- (R)-3-Hydroxyoctadecanoyl-[acyl-carrier protein] => H2O + Trans-octadec-2-enoyl-[acyl-carrier protein] in the cytosol. 3-hydroxyacyl-[acyl-carrier-protein] dehydratase (n-C18:0) (EC 4.2.1.61), encoded by WP_038628041.1 or WP_085067388.1.
- H+ + Nicotinamide adenine dinucleotide - reduced + Trans-octadec-2-enoyl-[acyl-carrier protein] => Nicotinamide adenine dinucleotide + Octadecanoyl-ACP (n-C18:0ACP) in the cytosol. Enoyl-[acyl-carrier-protein] reductase (NADH) (n-C18:0) (EC 1.3.1.9), encoded by WP_085071628.1.
- H+ + Nicotinamide adenine dinucleotide phosphate - reduced + Trans-octadec-2-enoyl-[acyl-carrier protein] => Nicotinamide adenine dinucleotide phosphate + Octadecanoyl-ACP (n-C18:0ACP) in the cytosol. Enoyl-[acyl-carrier-protein] reductase (NADPH) (n-C18:0) (EC 1.3.1.10), encoded by WP_085071628.1.
- Acyl carrier protein + ATP + Tetradecanoate (n-C14:0) => AMP + Myristoyl-ACP (n-C14:0ACP) + Diphosphate in the cytosol. Acyl-[acyl-carrier-protein] synthetase (n-C14:0) (EC 6.2.1.20), encoded by WP_085067860.1 or WP_085070304.1 or (WP_085070304.1 and WP_085072106.1).
- H2O + Myristoyl-ACP (n-C14:0ACP) => Acyl carrier protein + H+ + Tetradecanoate (n-C14:0) in the cytosol. Fatty-acyl-ACP hydrolase (EC 3.1.2.14), encoded by WP_085067741.1.
- Acyl carrier protein + ATP + Tetradecenoate (n-C14:1) => AMP + Diphosphate + Cis-tetradec-7-enoyl-[acyl-carrier protein] (n-C14:1) in the cytosol. Acyl-[acyl-carrier-protein] synthetase  (n-C14:1) (EC 6.2.1.20), encoded by WP_085067860.1 or WP_085070304.1 or (WP_085070304.1 and WP_085072106.1).
- H+ + Malonyl-[acyl-carrier protein] + Cis-tetradec-7-enoyl-[acyl-carrier protein] (n-C14:1) => 3-oxo-cis-palm-9-eoyl-[acyl-carrier protein] + Acyl carrier protein + CO2 in the cytosol. 3-oxoacyl-[acyl-carrier-protein] synthase (n-C16:1) (EC 2.3.1.41), encoded by WP_085068958.1 or WP_085068964.1 or WP_085070973.1.
- 3-oxo-cis-palm-9-eoyl-[acyl-carrier protein] + H+ + Nicotinamide adenine dinucleotide phosphate - reduced => (R)-3-hydroxy-cis-palm-9-eoyl-[acyl-carrier protein] + Nicotinamide adenine dinucleotide phosphate in the cytosol. 3-oxoacyl-[acyl-carrier-protein] reductase (n-C16:1) (EC 1.1.1.100), encoded by WP_085071137.1 or WP_085072107.1.
- (R)-3-hydroxy-cis-palm-9-eoyl-[acyl-carrier protein] => H2O + Trans-3-cis-9-palmitoleoyl-[acyl-carrier protein] in the cytosol. 3-hydroxyacyl-[acyl-carrier-protein] dehydratase (n-C16:1) (EC 4.2.1.61), encoded by WP_038628041.1 or WP_085067388.1.
- H+ + Nicotinamide adenine dinucleotide - reduced + Trans-3-cis-9-palmitoleoyl-[acyl-carrier protein] => Cis-hexadec-9-enoyl-[acyl-carrier protein] (n-C16:1) + Nicotinamide adenine dinucleotide in the cytosol. Enoyl-[acyl-carrier-protein] reductase (NADH) (n-C16:1) (EC 1.3.1.9), encoded by WP_085071628.1.
- H+ + Cis-hexadec-9-enoyl-[acyl-carrier protein] (n-C16:1) + Malonyl-[acyl-carrier protein] => 3-oxo-cis-vacc-11-enoyl-[acyl-carrier protein] + Acyl carrier protein + CO2 in the cytosol. 3-oxoacyl-[acyl-carrier-protein] synthase (n-C18:1) (EC 2.3.1.179), encoded by WP_085068958.1 or WP_085068964.1 or WP_085072105.1.
- 3-oxo-cis-vacc-11-enoyl-[acyl-carrier protein] + H+ + Nicotinamide adenine dinucleotide phosphate - reduced => (R)-3-hydroxy-cis-vacc-11-enoyl-[acyl-carrier protein] + Nicotinamide adenine dinucleotide phosphate in the cytosol. 3-oxoacyl-[acyl-carrier-protein] reductase (n-C18:1) (EC 1.1.1.100), encoded by WP_085071137.1 or WP_085072107.1.
- (R)-3-hydroxy-cis-vacc-11-enoyl-[acyl-carrier protein] => H2O + Trans-3-cis-11-vacceoyl-[acyl-carrier protein] in the cytosol. 3-hydroxyacyl-[acyl-carrier-protein] dehydratase (n-C18:1) (EC 4.2.1.61), encoded by WP_038628041.1 or WP_085067388.1.
- H+ + Nicotinamide adenine dinucleotide - reduced + Trans-3-cis-11-vacceoyl-[acyl-carrier protein] => Nicotinamide adenine dinucleotide + Cis-octadec-11-enoyl-[acyl-carrier protein] (n-C18:1) in the cytosol. Enoyl-[acyl-carrier-protein] reductase (NADH) (n-C18:1) (EC 1.3.1.9), encoded by WP_085071628.1.
- H+ + Nicotinamide adenine dinucleotide phosphate - reduced + Trans-3-cis-11-vacceoyl-[acyl-carrier protein] => Nicotinamide adenine dinucleotide phosphate + Cis-octadec-11-enoyl-[acyl-carrier protein] (n-C18:1) in the cytosol. Enoyl-[acyl-carrier-protein] reductase (NADPH) (n-C18:1) (EC 1.3.1.10), encoded by WP_085071628.1.
- Acyl carrier protein + ATP + Hexadecanoate (n-C16:0) => AMP + Palmitoyl-ACP (n-C16:0ACP) + Diphosphate in the cytosol. Acyl-[acyl-carrier-protein] synthetase  (n-C16:0) (EC 6.2.1.20), encoded by WP_085067860.1 or WP_085070304.1 or (WP_085070304.1 and WP_085072106.1).
- H2O + Palmitoyl-ACP (n-C16:0ACP) => Acyl carrier protein + H+ + Hexadecanoate (n-C16:0) in the cytosol. Fatty-acyl-ACP hydrolase (EC 3.1.2.14), encoded by WP_085067741.1.
- Acyl carrier protein + ATP + Hexadecenoate (n-C16:1) => AMP + Cis-hexadec-9-enoyl-[acyl-carrier protein] (n-C16:1) + Diphosphate in the cytosol. Acyl-[acyl-carrier-protein] synthetase  (n-C16:1), encoded by WP_085067860.1 or WP_085070304.1 or (WP_085070304.1 and WP_085072106.1).
- H2O + Cis-hexadec-9-enoyl-[acyl-carrier protein] (n-C16:1) => Acyl carrier protein + H+ + Hexadecenoate (n-C16:1) in the cytosol. Fatty-acyl-ACP hydrolase (EC 3.1.2.14), encoded by WP_085067741.1.
- Acyl carrier protein + ATP + Octadecenoate (n-C18:1) => AMP + Cis-octadec-11-enoyl-[acyl-carrier protein] (n-C18:1) + Diphosphate in the cytosol. Acyl-[acyl-carrier-protein] synthetase  (n-C18:1), encoded by WP_085067860.1 or WP_085070304.1 or (WP_085070304.1 and WP_085072106.1).
- Acyl carrier protein + ATP + Octadecanoate (n-C18:0) => AMP + Octadecanoyl-ACP (n-C18:0ACP) + Diphosphate in the cytosol. Acyl-[acyl-carrier-protein] synthetase  (n-C18:0) (EC 6.2.1.20), encoded by WP_085067860.1 or (WP_085070304.1 and WP_085072106.1).
- Acyl carrier protein + ATP + Dodecanoate (n-C12:0) => AMP + Dodecanoyl-ACP (n-C12:0ACP) + Diphosphate in the cytosol. Acyl-[acyl-carrier-protein] synthetase  (n-C12:0) (EC 6.2.1.), encoded by WP_085067860.1 or (WP_085070304.1 and WP_085072106.1).
- Dodecanoyl-ACP (n-C12:0ACP) + H2O => Acyl carrier protein + Dodecanoate (n-C12:0) + H+ in the cytosol. Fatty-acyl-ACP hydrolase (EC 3.1.2.21), encoded by WP_085067741.1.
- Acyl carrier protein + ATP + Decanoate (n-C10:0) => AMP + Decanoyl-ACP (n-C10:0ACP) + Diphosphate in the cytosol. Acyl-[acyl-carrier-protein] synthetase  (n-C10:0) (EC 6.2.1.20), encoded by WP_085067860.1 or (WP_085070304.1 and WP_085072106.1).
- Decanoyl-ACP (n-C10:0ACP) + H2O => Acyl carrier protein + Decanoate (n-C10:0) + H+ in the cytosol. Fatty-acyl-ACP hydrolase (EC 3.1.2.21), encoded by WP_085067741.1.
- Acyl carrier protein + ATP + Octanoate (n-C8:0) => AMP + Octanoyl-ACP (n-C8:0ACP) + Diphosphate in the cytosol. Acyl-[acyl-carrier-protein] synthetase  (n-C8:0) (EC 6.2.1.), encoded by WP_085067860.1 or (WP_085070304.1 and WP_085072106.1).
- H2O + Octanoyl-ACP (n-C8:0ACP) => Acyl carrier protein + H+ + Octanoate (n-C8:0) in the cytosol. Fatty-acyl-ACP hydrolase (EC 3.1.2.21), encoded by WP_085067741.1.
- H+ + Nicotinamide adenine dinucleotide phosphate - reduced + Trans-3-cis-9-palmitoleoyl-[acyl-carrier protein] => Cis-hexadec-9-enoyl-[acyl-carrier protein] (n-C16:1) + Nicotinamide adenine dinucleotide phosphate in the cytosol. Enoyl-[acyl-carrier-protein] reductase (NADPH) (n-C16:1) (EC 1.3.1.10), encoded by WP_085071628.1.
- H2O + Cis-tetradec-7-enoyl-[acyl-carrier protein] (n-C14:1) => Acyl carrier protein + H+ + Tetradecenoate (n-C14:1) in the cytosol. Fatty-acyl-ACP hydrolase (EC 3.1.2.14), encoded by WP_085067741.1.
- H+ + Nicotinamide adenine dinucleotide phosphate - reduced + Trans-Hexadec-2-enoyl-[acyl-carrier protein] => Nicotinamide adenine dinucleotide phosphate + Palmitoyl-ACP (n-C16:0ACP) in the cytosol. Enoyl-[acyl-carrier-protein] reductase (NADPH) (n-C16:0) (EC 1.3.1.10), encoded by WP_085071628.1.
- H+ + Nicotinamide adenine dinucleotide phosphate - reduced + Trans-Tetradec-2-enoyl-[acyl-carrier protein] => Myristoyl-ACP (n-C14:0ACP) + Nicotinamide adenine dinucleotide phosphate in the cytosol. Enoyl-[acyl-carrier-protein] reductase (NADPH) (n-C14:0) (EC 2.3.1.86), encoded by WP_085071628.1.
- H+ + Nicotinamide adenine dinucleotide phosphate - reduced + Trans-Dodec-2-enoyl-[acyl-carrier protein] => Dodecanoyl-ACP (n-C12:0ACP) + Nicotinamide adenine dinucleotide phosphate in the cytosol. Enoyl-[acyl-carrier-protein] reductase (NADPH) (n-C12:0) (EC 2.3.1.86), encoded by WP_085071628.1.
- H+ + Nicotinamide adenine dinucleotide phosphate - reduced + Trans-Dec-2-enoyl-[acyl-carrier protein] => Decanoyl-ACP (n-C10:0ACP) + Nicotinamide adenine dinucleotide phosphate in the cytosol. Enoyl-[acyl-carrier-protein] reductase (NADPH) (n-C10:0) (EC 2.3.1.86), encoded by WP_085071628.1.
- Trans-Dec-2-enoyl-[acyl-carrier protein] <=> Cis-dec-3-enoyl-[acyl-carrier protein] (n-C10:1) in the cytosol. Trans-2-decenoyl-ACP isomerase, encoded by WP_085067388.1.
- Cis-dec-3-enoyl-[acyl-carrier protein] (n-C10:1) + H+ + Malonyl-[acyl-carrier protein] => 3-oxo-cis-dodec-5-enoyl-[acyl-carrier protein] + Acyl carrier protein + CO2 in the cytosol. 3-oxoacyl-[acyl-carrier-protein] synthase (n-C12:1) (EC 2.3.1.41), encoded by WP_085068958.1 or WP_085068964.1 or WP_085070973.1.
- 3-oxo-cis-dodec-5-enoyl-[acyl-carrier protein] + H+ + Nicotinamide adenine dinucleotide phosphate - reduced => (R)-3-hydroxy-cis-dodec-5-enoyl-[acyl-carrier protein] + Nicotinamide adenine dinucleotide phosphate in the cytosol. 3-oxoacyl-[acyl-carrier-protein] reductase (n-C12:1) (EC 1.1.1.100), encoded by WP_085071137.1 or WP_085072107.1.
- (R)-3-hydroxy-cis-dodec-5-enoyl-[acyl-carrier protein] => H2O + Trans-3-cis-5-dodecenoyl-[acyl-carrier protein] in the cytosol. 3-hydroxyacyl-[acyl-carrier-protein] dehydratase (n-C12:1) (EC 4.2.1.61), encoded by WP_038628041.1 or WP_085067388.1.
- H+ + Nicotinamide adenine dinucleotide - reduced + Trans-3-cis-5-dodecenoyl-[acyl-carrier protein] => Cis-dodec-5-enoyl-[acyl-carrier protein] (n-C12:1) + Nicotinamide adenine dinucleotide in the cytosol. Enoyl-[acyl-carrier-protein] reductase (NADH) (n-C12:1) (EC 1.3.1.9), encoded by WP_085071628.1.
- Cis-dodec-5-enoyl-[acyl-carrier protein] (n-C12:1) + H+ + Malonyl-[acyl-carrier protein] => 3-oxo-cis-myristol-7-eoyl-[acyl-carrier protein] + Acyl carrier protein + CO2 in the cytosol. 3-oxoacyl-[acyl-carrier-protein] synthase (n-C14:1) (EC 2.3.1.41), encoded by WP_085068958.1 or WP_085068964.1 or WP_085070973.1.
- 3-oxo-cis-myristol-7-eoyl-[acyl-carrier protein] + H+ + Nicotinamide adenine dinucleotide phosphate - reduced => (R)-3-hydroxy-cis-myristol-7-eoyl-[acyl-carrier protein] + Nicotinamide adenine dinucleotide phosphate in the cytosol. 3-oxoacyl-[acyl-carrier-protein] reductase (n-C14:1) (EC 1.1.1.100), encoded by WP_085071137.1 or WP_085072107.1.
- (R)-3-hydroxy-cis-myristol-7-eoyl-[acyl-carrier protein] => H2O + Trans-3-cis-7-myristoleoyl-[acyl-carrier protein] in the cytosol. 3-hydroxyacyl-[acyl-carrier-protein] dehydratase (n-C14:1) (EC 4.2.1.61), encoded by WP_038628041.1 or WP_085067388.1.
- H+ + Nicotinamide adenine dinucleotide - reduced + Trans-3-cis-7-myristoleoyl-[acyl-carrier protein] => Nicotinamide adenine dinucleotide + Cis-tetradec-7-enoyl-[acyl-carrier protein] (n-C14:1) in the cytosol. Enoyl-[acyl-carrier-protein] reductase (NADH) (n-C14:1) (EC 1.3.1.9), encoded by WP_085071628.1.
- H+ + Nicotinamide adenine dinucleotide phosphate - reduced + Trans-3-cis-7-myristoleoyl-[acyl-carrier protein] => Nicotinamide adenine dinucleotide phosphate + Cis-tetradec-7-enoyl-[acyl-carrier protein] (n-C14:1) in the cytosol. Enoyl-[acyl-carrier-protein] reductase (NADPH) (n-C14:1) (EC 1.3.1.10), encoded by WP_085071628.1.
- H+ + Nicotinamide adenine dinucleotide phosphate - reduced + Trans-3-cis-5-dodecenoyl-[acyl-carrier protein] => Cis-dodec-5-enoyl-[acyl-carrier protein] (n-C12:1) + Nicotinamide adenine dinucleotide phosphate in the cytosol. Enoyl-[acyl-carrier-protein] reductase (NADPH) (n-C12:1) (EC 1.3.1.10), encoded by WP_085071628.1.
- H+ + Nicotinamide adenine dinucleotide phosphate - reduced + Trans-Oct-2-enoyl-[acyl-carrier protein] => Nicotinamide adenine dinucleotide phosphate + Octanoyl-ACP (n-C8:0ACP) in the cytosol. Enoyl-[acyl-carrier-protein] reductase (NADPH) (n-C8:0) (EC 2.3.1.86), encoded by WP_085071628.1.
- H+ + Nicotinamide adenine dinucleotide phosphate - reduced + Trans-Hex-2-enoyl-[acyl-carrier protein] => Hexanoyl-ACP (n-C6:0ACP) + Nicotinamide adenine dinucleotide phosphate in the cytosol. Enoyl-[acyl-carrier-protein] reductase (NADPH) (n-C6:0) (EC 2.3.1.86), encoded by WP_085071628.1.
- But-2-enoyl-[acyl-carrier protein] + H+ + Nicotinamide adenine dinucleotide phosphate - reduced => Butyryl-ACP (n-C4:0ACP) + Nicotinamide adenine dinucleotide phosphate in the cytosol. Enoyl-[acyl-carrier-protein] reductase (NADPH) (n-C4:0) (EC 2.3.1.86), encoded by WP_085071628.1.
- 2 D-Alanine + ATP <=> ADP + D-Alanyl-D-alanine + H+ + Phosphate in the cytosol. D-alanine-D-alanine ligase (reversible) (EC 6.3.2.4), encoded by WP_085068002.1.
- D-Alanyl-D-alanine + ATP + UDP-N-acetylmuramoyl-L-alanyl-D-gamma-glutamyl-meso-2,6-diaminopimelate => ADP + H+ + Phosphate + UDP-N-acetylmuramoyl-L-alanyl-D-glutamyl-meso-2,6-diaminopimeloyl-D-alanyl-D-alanine in the cytosol. UDP-N-acetylmuramoyl-L-alanyl-D-glutamyl-meso-2,6-diaminopimeloyl-D-alanyl-D-alanine synthetase (EC 6.3.2.10), encoded by WP_085068008.1.
- Undecaprenyl phosphate + UDP-N-acetylmuramoyl-L-alanyl-D-glutamyl-meso-2,6-diaminopimeloyl-D-alanyl-D-alanine => Undecaprenyl-diphospho-N-acetylmuramoyl-L-alanyl-D-glutamyl-meso-2,6-diaminopimeloyl-D-alanyl-D-alanine + UMP in the cytosol. Phospho-N-acetylmuramoyl-pentapeptide-transferase (meso-2,6-diaminopimelate) (EC 2.7.8.13), encoded by WP_085068007.1.
- UDP-N-acetyl-D-glucosamine + Undecaprenyl-diphospho-N-acetylmuramoyl-L-alanyl-D-glutamyl-meso-2,6-diaminopimeloyl-D-alanyl-D-alanine => H+ + Undecaprenyl-diphospho-N-acetylmuramoyl-(N-acetylglucosamine)-L-ala-D-glu-meso-2,6-diaminopimeloyl-D-ala-D-ala + UDP in the cytosol. UDP-N-acetylglucosamine-N-acetylmuramyl-(pentapeptide)pyrophosphoryl-undecaprenol N-acetylglucosamine transferase (EC 2.4.1.227), encoded by WP_085068004.1.
- Ethanolamine => Acetaldehyde + Ammonium in the cytosol. Ethanolamine ammonia-lyase (EC 4.3.1.7), no gene assigned.
- ATP [cytosol] + Coenzyme A [cytosol] + Decanoate (n-C10:0) [periplasm] + H+ [periplasm] => AMP [cytosol] + Decanoyl-CoA (n-C10:0CoA) [cytosol] + H+ [cytosol] + Diphosphate [cytosol]. Fatty-acid-CoA ligase (decanoate transport via vectoral Co-A coupling), encoded by WP_085067860.1 or WP_085071520.1.
- Decanoyl-CoA (n-C10:0CoA) + H2O => Coenzyme A + Decanoate (n-C10:0) + H+ in the cytosol. Fatty-acid-CoA thioesterase (decanoate) (EC 3.1.2.2), encoded by WP_085067699.1.
- ATP [cytosol] + Coenzyme A [cytosol] + Dodecanoate (n-C12:0) [periplasm] + H+ [periplasm] => AMP [cytosol] + Dodecanoyl-CoA (n-C12:0CoA) [cytosol] + H+ [cytosol] + Diphosphate [cytosol]. Fatty-acid-CoA ligase (dodecanoate transport via vectoral Co-A coupling), encoded by WP_085067860.1 or WP_085071520.1.
- Dodecanoyl-CoA (n-C12:0CoA) + H2O => Coenzyme A + Dodecanoate (n-C12:0) + H+ in the cytosol. Fatty-acid-CoA thioesterase (dodecanoate) (EC 3.1.2.2), encoded by WP_085067699.1.
- ATP [cytosol] + Coenzyme A [cytosol] + H+ [periplasm] + Tetradecanoate (n-C14:0) [periplasm] => AMP [cytosol] + H+ [cytosol] + Diphosphate [cytosol] + Tetradecanoyl-CoA (n-C14:0CoA) [cytosol]. Fatty-acid-CoA ligase (tetradecanoate transport via vectoral Co-A coupling), encoded by WP_085067860.1 or WP_085071520.1.
- H2O + Tetradecanoyl-CoA (n-C14:0CoA) => Coenzyme A + H+ + Tetradecanoate (n-C14:0) in the cytosol. Fatty-acid-CoA thioesterase (tetradecanoate) (EC 3.1.2.2), encoded by WP_085067699.1 or WP_085071587.1.
- ATP [cytosol] + Coenzyme A [cytosol] + H+ [periplasm] + Tetradecenoate (n-C14:1) [periplasm] => AMP [cytosol] + H+ [cytosol] + Diphosphate [cytosol] + Tetradecenoyl-CoA (n-C14:1CoA) [cytosol]. Fatty-acid-CoA ligase (tetradecenoate transport via vectoral Co-A coupling), encoded by WP_085067860.1 or WP_085071520.1.
- H2O + Tetradecenoyl-CoA (n-C14:1CoA) => Coenzyme A + H+ + Tetradecenoate (n-C14:1) in the cytosol. Fatty-acid-CoA thioesterase (tetradecenoate), encoded by WP_085067699.1.
- ATP [cytosol] + Coenzyme A [cytosol] + H+ [periplasm] + Hexadecanoate (n-C16:0) [periplasm] => AMP [cytosol] + H+ [cytosol] + Palmitoyl-CoA (n-C16:0CoA) [cytosol] + Diphosphate [cytosol]. Fatty-acid-CoA ligase (hexadecanoate transport via vectoral Co-A coupling), encoded by WP_085067860.1 or WP_085071520.1.
- H2O + Palmitoyl-CoA (n-C16:0CoA) => Coenzyme A + H+ + Hexadecanoate (n-C16:0) in the cytosol. Fatty-acid-CoA thioesterase (hexadecanoate) (EC 3.1.2.22), encoded by WP_085067699.1 or WP_085071587.1.
- ATP [cytosol] + Coenzyme A [cytosol] + H+ [periplasm] + Hexadecenoate (n-C16:1) [periplasm] => AMP [cytosol] + H+ [cytosol] + Hexadecenoyl-CoA (n-C16:1CoA) [cytosol] + Diphosphate [cytosol]. Fatty-acid-CoA ligase (hexadecenoate transport via vectoral Co-A coupling), encoded by WP_085067860.1 or WP_085071520.1.
- H2O + Hexadecenoyl-CoA (n-C16:1CoA) => Coenzyme A + H+ + Hexadecenoate (n-C16:1) in the cytosol. Fatty-acid-CoA thioesterase (hexadecenoate), encoded by WP_085067699.1 or WP_085071587.1.
- ATP [cytosol] + Coenzyme A [cytosol] + H+ [periplasm] + Octadecanoate (n-C18:0) [periplasm] => AMP [cytosol] + H+ [cytosol] + Diphosphate [cytosol] + Stearoyl-CoA (n-C18:0CoA) [cytosol]. Fatty-acid-CoA ligase (octadecanoate transport via vectoral Co-A coupling), encoded by WP_085067860.1 or WP_085071520.1.
- H2O + Stearoyl-CoA (n-C18:0CoA) => Coenzyme A + H+ + Octadecanoate (n-C18:0) in the cytosol. Fatty-acid-CoA thioesterase (octadecanoate) (EC 3.1.2.2), encoded by WP_085067699.1.
- ATP [cytosol] + Coenzyme A [cytosol] + H+ [periplasm] + Octadecenoate (n-C18:1) [periplasm] => AMP [cytosol] + H+ [cytosol] + Octadecenoyl-CoA (n-C18:1CoA) [cytosol] + Diphosphate [cytosol]. Fatty-acid-CoA ligase (octadecenoate transport via vectoral Co-A coupling), encoded by WP_085067860.1 or WP_085071520.1.
- H2O + Octadecenoyl-CoA (n-C18:1CoA) => Coenzyme A + H+ + Octadecenoate (n-C18:1) in the cytosol. Fatty-acid-CoA thioesterase (octadecenoate), encoded by WP_085067699.1.
- ATP [cytosol] + Coenzyme A [cytosol] + H+ [periplasm] + Hexanoate (n-C6:0) [periplasm] => AMP [cytosol] + H+ [cytosol] + Hexanoyl-CoA (n-C6:0CoA) [cytosol] + Diphosphate [cytosol]. Fatty-acid-CoA ligase (hexanoate transport via vectoral Co-A coupling), encoded by WP_085067860.1 or WP_085071520.1.
- H2O + Hexanoyl-CoA (n-C6:0CoA) => Coenzyme A + H+ + Hexanoate (n-C6:0) in the cytosol. Fatty-acid-CoA thioesterase (hexanoate), encoded by WP_085067699.1.
- ATP [cytosol] + Coenzyme A [cytosol] + H+ [periplasm] + Octanoate (n-C8:0) [periplasm] => AMP [cytosol] + H+ [cytosol] + Octanoyl-CoA (n-C8:0CoA) [cytosol] + Diphosphate [cytosol]. Fatty-acid-CoA ligase (octanoate transport via vectoral Co-A coupling), encoded by WP_085067860.1 or WP_085071520.1.
- H2O + Octanoyl-CoA (n-C8:0CoA) => Coenzyme A + H+ + Octanoate (n-C8:0) in the cytosol. Fatty-acid-CoA thioesterase (octanoate), encoded by WP_085067699.1.
- Acetyl-CoA + D-Glucosamine 1-phosphate => N-Acetyl-D-glucosamine 1-phosphate + Coenzyme A + H+ in the cytosol. Glucosamine-1-phosphate N-acetyltransferase (EC 2.3.1.157), encoded by WP_085069173.1.
- N-Acetyl-D-glucosamine 1-phosphate + H+ + UTP => Diphosphate + UDP-N-acetyl-D-glucosamine in the cytosol. UDP-N-acetylglucosamine diphosphorylase (EC 2.7.7.23), encoded by WP_085069173.1.
- UDP-N-acetyl-D-glucosamine + Undecaprenyl phosphate => UMP + Undecaprenyl diphospho N-acetyl-glucosamine in the cytosol. UDP-N-acetylglucosamine:undecaprenylphosphate N-acetylglucosamine -1-phosphate transferase, encoded by WP_085069437.1.
- UDP-N-acetyl-D-mannosaminouronate + Undecaprenyl diphospho N-acetyl-glucosamine => H+ + UDP + Undecaprenyl-diphospho-N-acetylglucosamine-N-acetylmannosaminuronate in the cytosol. UDP-N-acetyl-D-mannosaminuronic acid transferase (EC 2.4.1.180), encoded by WP_085069449.1.
- DTDP-4-acetamido-4,6-dideoxy-D-galactose + Undecaprenyl-diphospho-N-acetylglucosamine-N-acetylmannosaminuronate => DTDP + H+ + Undecaprenyl-diphospho N-acetylglucosamine-N-acetylmannosaminuronate-N-acetamido-4,6-dideoxy-D-galactose in the cytosol. DTDP-N-4-acetamido-4,6-dideoxy-D-galactose transferase (EC 2.4.1.325), encoded by WP_085069447.1 or WP_085069448.1.
- UDP-N-acetyl-D-glucosamine <=> UDP-N-acetyl-D-mannosamine in the cytosol. UDP-N-acetylglucosamine 2-epimerase (EC 5.1.3.14), encoded by WP_085069439.1 or WP_085071189.1.
- H2O + 2 Nicotinamide adenine dinucleotide + UDP-N-acetyl-D-mannosamine => 3 H+ + 2 Nicotinamide adenine dinucleotide - reduced + UDP-N-acetyl-D-mannosaminouronate in the cytosol. UDP-N-acetyl-D-mannosamine oxidoreductase (EC 1.1.1.336), encoded by WP_085069440.1.
- Phosphoenolpyruvate + UDP-N-acetyl-D-glucosamine => Phosphate + UDP-N-acetyl-3-O-(1-carboxyvinyl)-D-glucosamine in the cytosol. UDP-N-acetylglucosamine 1-carboxyvinyltransferase (EC 2.5.1.7), encoded by WP_085068304.1.
- H+ + Nicotinamide adenine dinucleotide phosphate - reduced + UDP-N-acetyl-3-O-(1-carboxyvinyl)-D-glucosamine => Nicotinamide adenine dinucleotide phosphate + UDP-N-acetylmuramate in the cytosol. UDP-N-acetylenolpyruvoylglucosamine reductase (EC 1.3.1.98), encoded by WP_085069535.1.
- L-Alanine + ATP + UDP-N-acetylmuramate => ADP + H+ + Phosphate + UDP-N-acetylmuramoyl-L-alanine in the cytosol. UDP-N-acetylmuramoyl-L-alanine synthetase (EC 6.3.2.8), encoded by WP_085068003.1.
- ATP + D-Glutamate + UDP-N-acetylmuramoyl-L-alanine => ADP + H+ + Phosphate + UDP-N-acetylmuramoyl-L-alanyl-D-glutamate in the cytosol. UDP-N-acetylmuramoyl-L-alanyl-D-glutamate synthetase (EC 6.3.2.9), encoded by WP_085068006.1.
- Meso-2,6-Diaminoheptanedioate + ATP + UDP-N-acetylmuramoyl-L-alanyl-D-glutamate => ADP + H+ + Phosphate + UDP-N-acetylmuramoyl-L-alanyl-D-gamma-glutamyl-meso-2,6-diaminopimelate in the cytosol. UDP-N-acetylmuramoyl-L-alanyl-D-glutamyl-meso-2,6-diaminopimelate synthetase (EC 6.3.2.13), encoded by WP_085068009.1.
- DTTP + D-Glucose 1-phosphate + H+ => DTDPglucose + Diphosphate in the cytosol. Glucose-1-phosphate thymidylyltransferase (EC 2.7.7.24), encoded by WP_085069442.1 or WP_085071394.1.
- DTDPglucose => DTDP-4-dehydro-6-deoxy-D-glucose + H2O in the cytosol. DTDPglucose 4,6-dehydratase (EC 4.2.1.46), encoded by WP_085069441.1.
- DTDP-4-dehydro-6-deoxy-D-glucose + L-Glutamate => 2-Oxoglutarate + DTDP-4-amino-4,6-dideoxy-D-galactose in the cytosol. DTDP-4-amino-4,6-dideoxy-D-glucose transaminase (EC 2.6.1.59), encoded by WP_085069444.1.
- Acetyl-CoA + DTDP-4-amino-4,6-dideoxy-D-galactose => Coenzyme A + DTDP-4-acetamido-4,6-dideoxy-D-galactose + H+ in the cytosol. DTDP-4-amino-4,6-dideoxy-D-glucose acetyltransferase (EC 2.3.1.210), encoded by WP_085069443.1.
- DTDP-4-dehydro-6-deoxy-D-glucose => DTDP-4-dehydro-6-deoxy-L-mannose in the cytosol. DTDP-4-dehydrorhamnose 3,5-epimerase (EC 5.1.3.13), encoded by WP_085071393.1.
- DTDP-4-dehydro-6-deoxy-L-mannose + H+ + Nicotinamide adenine dinucleotide phosphate - reduced => DTDP-L-rhamnose + Nicotinamide adenine dinucleotide phosphate in the cytosol. DTDP-4-dehydrorhamnose reductase (EC 1.1.1.133), encoded by WP_085071392.1.
- D-Glucose 1-phosphate + H+ + UTP => Diphosphate + UDPglucose in the cytosol. UTP-glucose-1-phosphate uridylyltransferase (irreversible) (EC 2.7.7.9), encoded by WP_085071182.1 or WP_085071570.1.
- H2O + 2 Nicotinamide adenine dinucleotide + UDPglucose => 3 H+ + 2 Nicotinamide adenine dinucleotide - reduced + UDP-D-glucuronate in the cytosol. UDPglucose 6-dehydrogenase (EC 1.1.1.22), encoded by WP_085071571.1.
- D-Fructose 6-phosphate + L-Glutamine => D-Glucosamine 6-phosphate + L-Glutamate in the cytosol. Glutamine-fructose-6-phosphate transaminase (EC 2.6.1.16), encoded by WP_085068150.1 or WP_085068151.1 or WP_085069172.1.
- D-Glucosamine 1-phosphate <=> D-Glucosamine 6-phosphate in the cytosol. Phosphoglucosamine mutase (EC 5.4.2.10), encoded by WP_085068287.1.
- D-Glutamate <=> L-Glutamate in the cytosol. Glutamate racemase (EC 5.1.1.3), encoded by WP_085069411.1.
- H2O + 1D-myo-Inositol 1-phosphate => Myo-Inositol + Phosphate in the cytosol. Myo-inositol 1-phosphatase (EC 3.1.3.25), encoded by WP_085070691.1.
- H2O + 0.02 Phosphatidylglycerol (Ecoli) => H+ + 0.36 Hexadecanoate (n-C16:0) + 0.07 Hexadecenoate (n-C16:1) + 0.5 Octadecenoate (n-C18:1) + 0.02 Tetradecanoate (n-C14:0) + 0.05 Tetradecenoate (n-C14:1) + 0.02 Acyl-glycerophosphoglycerol (E.coli) in the cytosol. Phospholipase A (phosphatidylglycerol), encoded by WP_085069481.1.
- H2O + 0.02 Acyl-glycerophosphoglycerol (E.coli) => Glycerophosphoglycerol + H+ + 0.36 Hexadecanoate (n-C16:0) + 0.07 Hexadecenoate (n-C16:1) + 0.5 Octadecenoate (n-C18:1) + 0.02 Tetradecanoate (n-C14:0) + 0.05 Tetradecenoate (n-C14:1) in the cytosol. Lysophospholipase L (acyl-glycerophosphoglycerol), encoded by WP_085069489.1.
- H2O + 0.02 Phosphatidylethanolamine (ecoli) => H+ + 0.36 Hexadecanoate (n-C16:0) + 0.07 Hexadecenoate (n-C16:1) + 0.5 Octadecenoate (n-C18:1) + 0.02 Tetradecanoate (n-C14:0) + 0.05 Tetradecenoate (n-C14:1) + 0.02 Acyl-glycerophosphoethanolamine (E.coli) in the cytosol. Phosphlipase A (phosphatidylethanolamine), encoded by WP_085069481.1.
- H2O + 0.02 Acyl-glycerophosphoethanolamine (E.coli) => Sn-Glycero-3-phosphoethanolamine + H+ + 0.36 Hexadecanoate (n-C16:0) + 0.07 Hexadecenoate (n-C16:1) + 0.5 Octadecenoate (n-C18:1) + 0.02 Tetradecanoate (n-C14:0) + 0.05 Tetradecenoate (n-C14:1) in the cytosol. Lysophospholipase L (acyl-glycerophosphoethanolamine), encoded by WP_085069489.1.
- H2O + Undecaprenyl diphosphate => H+ + Phosphate + Undecaprenyl phosphate in the cytosol. Undecaprenyl-diphosphatase, encoded by WP_085070021.1 or WP_085071609.1 or WP_085072197.1.
- H2O + Undecaprenyl diphosphate => H+ + Phosphate + Undecaprenyl phosphate in the periplasm. Undecaprenyl-diphosphatase (periplasm), encoded by WP_085070021.1 or WP_085071609.1 or WP_085072197.1.
- GDP-D-mannose + H2O => GMP + 2 H+ + D-Mannose 1-phosphate in the cytosol. GDP-mannose phyrophosphatase (EC 3.6.1.21), encoded by WP_085072307.1.
- GDP + H+ + D-Mannose 1-phosphate => GDP-D-mannose + Phosphate in the cytosol. Mannose-1-phosphate guanylyltransferase (GDP) (EC 2.7.7.22), no gene assigned.